Betaine biosynthesis via choline pathway in Acrocarpospora macrocephala

Class: Amine and polyamine biosynthesis. Proteins placed by automatic annotation (unreviewed entries).

Sub-pathway: betaine aldehyde from choline (cytochrome c reductase route)
Step 1 of 1: choline dehydrogenase (EC 1.1.99.1). Genes: betA_1 (Amac_002230, A0A5M3WJP0)
  choline + A = betaine aldehyde + AH2 [RHEA:17433]
